Carbohydrate metabolism > starch metabolism > granule initiation
Chenopodium quinoa, MapMan bin assignment (MapMan store resource 546)

Identifier: 3.2.1
Parent bin: Carbohydrate metabolism > starch metabolism
Child terms with annotated genes: Carbohydrate metabolism > starch metabolism > granule initiation > initiation factor (PTST2) (2); Carbohydrate metabolism > starch metabolism > granule initiation > initiation factor (PTST3) (2); Carbohydrate metabolism > starch metabolism > granule initiation > initiation factor (MRC/PII1) (2); Carbohydrate metabolism > starch metabolism > granule initiation > initiation factor (MFP1) (2)

Carbohydrate metabolism > starch metabolism > granule initiation > initiation factor (PTST2) (2):
- aur62026269-ra
- aur62026459-ra

Carbohydrate metabolism > starch metabolism > granule initiation > initiation factor (PTST3) (2):
aur62042066-ra aur62026914-ra

Carbohydrate metabolism > starch metabolism > granule initiation > initiation factor (MRC/PII1) (2):
aur62031532-ra, aur62012410-ra

Carbohydrate metabolism > starch metabolism > granule initiation > initiation factor (MFP1) (2):
aur62016441-ra, aur62011627-ra
